Chondroitin sulfate biosynthesis in Daphnia similis

Class: Glycan metabolism. Proteins placed by automatic annotation (unreviewed entries).

Member: protein xylosyltransferase (EC 2.4.2.26). Genes: EOG090X01AN (A0A4Y7LPN9)
  L-seryl-[protein] + UDP-alpha-D-xylose = 3-O-(beta-D-xylosyl)-L-seryl-[protein] + UDP + H(+) [RHEA:50192]
